CDP-diacylglycerol biosynthesis in Sediminihabitans luteus

Class: Phospholipid metabolism. Proteins placed by automatic annotation (unreviewed entries).

Sub-pathway: CDP-diacylglycerol from sn-glycerol 3-phosphate
Step 3 of 3: phosphatidate cytidylyltransferase (EC 2.7.7.41). Genes: CLV28_2809 (A0A2M9CC93)
  a 1,2-diacyl-sn-glycero-3-phosphate + CTP + H(+) = a CDP-1,2-diacyl-sn-glycerol + diphosphate [RHEA:16229]
